Amino sugar and nucleotide sugar metabolism - Bartonella australis
KEGG pathway baus00520
Organism: Bartonella australis (Prokaryotes > Bacteria > Alphaproteobacteria > Bartonella)
The steps and any description are KEGG's general ones. This genome's genes are matched to them by orthology.
Class: Metabolism > Glycan biosynthesis and metabolism

[UDP-MurNAc biosynthesis, Fru-6P => UDP-MurNAc (module M00995, complete in this genome)]
1. D-Fructose 6-phosphate => D-Glucosamine 6-phosphate. L-Glutamine + D-Fructose 6-phosphate <=> L-Glutamate + D-Glucosamine 6-phosphate (R00768, EC 2.6.1.16). Catalysed by glutamine---fructose-6-phosphate transaminase (isomerizing): glmS (BAnh1_07290).
2. D-Glucosamine 6-phosphate <=> alpha-D-Glucosamine 1-phosphate. alpha-D-Glucosamine 1-phosphate <=> D-Glucosamine 6-phosphate (R02060, EC 5.4.2.10). Catalysed by phosphoglucosamine mutase: glmM (BAnh1_11320).
3. alpha-D-Glucosamine 1-phosphate => N-Acetyl-alpha-D-glucosamine 1-phosphate. Acetyl-CoA + alpha-D-Glucosamine 1-phosphate <=> CoA + N-Acetyl-alpha-D-glucosamine 1-phosphate (R05332, EC 2.3.1.157). Catalysed by bifunctional UDP-N-acetylglucosamine pyrophosphorylase / glucosamine-1-phosphate N-acetyltransferase: glmU (BAnh1_07300).
4. N-Acetyl-alpha-D-glucosamine 1-phosphate => UDP-N-acetyl-alpha-D-glucosamine. UTP + N-Acetyl-alpha-D-glucosamine 1-phosphate <=> Diphosphate + UDP-N-acetyl-alpha-D-glucosamine (R00416, EC 2.7.7.23). Catalysed by bifunctional UDP-N-acetylglucosamine pyrophosphorylase / glucosamine-1-phosphate N-acetyltransferase: glmU.
5. UDP-N-acetyl-alpha-D-glucosamine => UDP-N-acetyl-3-(1-carboxyvinyl)-D-glucosamine. Phosphoenolpyruvate + UDP-N-acetyl-alpha-D-glucosamine <=> UDP-N-acetyl-3-(1-carboxyvinyl)-D-glucosamine + Orthophosphate (R00660, EC 2.5.1.7). Catalysed by UDP-N-acetylglucosamine 1-carboxyvinyltransferase: murA (BAnh1_11050).
6. UDP-N-acetyl-3-(1-carboxyvinyl)-D-glucosamine => UDP-N-acetylmuramate. UDP-N-acetylmuramate + NAD+ <=> UDP-N-acetyl-3-(1-carboxyvinyl)-D-glucosamine + NADH + H+ (R03191, EC 1.3.1.98). Catalysed by UDP-N-acetylmuramate dehydrogenase: murB (BAnh1_08380). Alternatively: UDP-N-acetylmuramate + NADP+ <=> UDP-N-acetyl-3-(1-carboxyvinyl)-D-glucosamine + NADPH + H+ (R03192, EC 1.3.1.98). Catalysed by UDP-N-acetylmuramate dehydrogenase: murB.

[Further reactions]
- alpha-D-Glucose 6-phosphate <=> D-Glucose 1-phosphate. D-Glucose 1-phosphate <=> alpha-D-Glucose 6-phosphate (R00959, EC 5.4.2.2). Catalysed by phosphoglucomutase: pgm (BAnh1_10480).

[Modules complete in this genome]
- UDP-GlcNAc biosynthesis, prokaryotes, Fru-6P => UDP-GlcNAc (M00909)
- UDP-MurNAc biosynthesis, Fru-6P => UDP-MurNAc (M00995)
